Polaribacter sp. Hel1_33_78

Carbohydrate-active enzymes of this genome, by CAZy family (locus or protein name [GenBank protein]).
Taxonomy ID: 1336804
Lineage: cellular organisms; Bacteria; Pseudomonadati; FCB group; Bacteroidota/Chlorobiota group; Bacteroidota; Flavobacteriia; Flavobacteriales; Flavobacteriaceae; Polaribacter; unclassified Polaribacter
Glycoside Hydrolases (GH) in 52 proteins; GlycosylTransferases (GT) in 41 proteins; Polysaccharide Lyases (PL) in 1 proteins; Carbohydrate Esterases (CE) in 2 proteins; Carbohydrate-Binding Modules (CBM) in 9 proteins

GH2
  SAMN04487762_1177 [SDT99685.1]
  SAMN04487762_0930 [SDT96238.1]
  SAMN04487762_1094 [SDT98427.1]
GH3
  SAMN04487762_1077 [SDT98173.1]
  SAMN04487762_1846 [SDU10848.1]
  SAMN04487762_0996 [SDT97051.1]
  β-galactosidase (Pb1076; SAMN04487762_1076) [SDT98157.1]
  SAMN04487762_0247 [SDT88336.1]
GH5+CBM6+CBM6
  SAMN04487762_0491 [SDT90904.1]
GH13
  SAMN04487762_0786 [SDT94416.1]
GH16
  SAMN04487762_1518 (fragment) [SDU05157.1]
  SAMN04487762_0492 [SDT90914.1]
  SAMN04487762_1848 [SDU10883.1]
  SAMN04487762_1110 [SDT98667.1]
GH17
  SAMN04487762_1845 [SDU10831.1]
  SAMN04487762_1842 [SDU10781.1]
GH20
  SAMN04487762_1179 [SDT99720.1]
  SAMN04487762_0078 [SDT86785.1]
  SAMN04487762_1121 [SDT98831.1]
GH23
  SAMN04487762_0703 [SDT93331.1]
  SAMN04487762_1809 [SDU10230.1]
GH23+CBM50+CBM50
  SAMN04487762_2692 [SDU24934.1]
GH26
  SAMN04487762_0433 [SDT90294.1]
  SAMN04487762_1236 [SDU00626.1]
GH30
  SAMN04487762_0493 [SDT90925.1]
  SAMN04487762_1844 [SDU10816.1]
  SAMN04487762_0919 [SDT96083.1]
  SAMN04487762_0918 [SDT96072.1]
GH31
  SAMN04487762_0784 [SDT94391.1]
GH53
  SAMN04487762_0929 [SDT96228.1]
  SAMN04487762_0966 [SDT96685.1]
GH73+CBM50
  SAMN04487762_2540 [SDU22336.1]
GH81+CBM6
  SAMN04487762_1355 [SDU02485.1]
GH88
  SAMN04487762_1091 [SDT98381.1]
GH92
  α-mannosidase (Pb1081; SAMN04487762_1081) [SDT98230.1]
  SAMN04487762_1093 [SDT98413.1]
  α-mannosidase (Pb1066; SAMN04487762_1066) [SDT98007.1]
  6'S-α-1,3-mannosidase / exo-α-1,3-(6-sulfate)-mannosidase (PbGH92_1; Pb1075; SAMN04487762_1075) (short fragment) [SDT98145.1]
  SAMN04487762_1065 [SDT97993.1]
  SAMN04487762_1180 [SDT99734.1]
GH113
  SAMN04487762_0526 [SDT91293.1]
GH147
  SAMN04487762_0931 [SDT96251.1]
GH149
  SAMN04487762_1847 [SDU10865.1]
GH158
  SAMN04487762_0188 [SDT87770.1]
GH163
  SAMN04487762_2067 [SDU14417.1]
GH171
  SAMN04487762_2060 [SDU14312.1]
GH195
  SAMN04487762_1064 [SDT97978.1]
  SAMN04487762_1054 [SDT97840.1]
  endo-α-1,3-(6-sulfate)-mannanase (PbSulf1-GH195; Pb1059; SAMN04487762_1059) [SDT97909.1]
  SAMN04487762_1058 [SDT97894.1]
GT2
  SAMN04487762_2651 [SDU24264.1]
  SAMN04487762_2217 [SDU16815.1]
  SAMN04487762_2065 [SDU14377.1]
  SAMN04487762_2216 [SDU16798.1]
  SAMN04487762_2643 [SDU24124.1]
  SAMN04487762_0033 [SDT86409.1]
  SAMN04487762_0434 [SDT90306.1]
  SAMN04487762_0702 (fragment) [SDT93314.1]
  SAMN04487762_1219 [SDU00370.1]
  SAMN04487762_1211 [SDU00242.1]
  SAMN04487762_0521 [SDT91249.1]
  SAMN04487762_1300 [SDU01614.1]
  SAMN04487762_1212 [SDU00258.1]
  SAMN04487762_0520 [SDT91239.1]
  SAMN04487762_1176 [SDT99671.1]
  SAMN04487762_0856 [SDT95188.1]
GT4
  SAMN04487762_2650 [SDU24245.1]
  SAMN04487762_2737 [SDU25655.1]
  SAMN04487762_2218 [SDU16831.1]
  SAMN04487762_2647 [SDU24194.1]
  SAMN04487762_2359 [SDU19298.1]
  SAMN04487762_2646 [SDU24177.1]
  SAMN04487762_1007 [SDT97202.1]
  SAMN04487762_0863 [SDT95284.1]
  SAMN04487762_0859 [SDT95233.1]
  SAMN04487762_0701 [SDT93302.1]
  SAMN04487762_0788 [SDT94442.1]
  SAMN04487762_1006 [SDT97191.1]
  SAMN04487762_1547 [SDU05671.1]
GT5
  SAMN04487762_0027 [SDT86366.1]
GT19
  SAMN04487762_0625 [SDT92374.1]
GT28
  SAMN04487762_0603 [SDT92133.1]
GT30
  SAMN04487762_2765 [SDU26151.1]
GT51
  SAMN04487762_2697 [SDU25024.1]
GT119
  SAMN04487762_2568 [SDU22847.1]
  SAMN04487762_0602 [SDT92123.1]
GTnc
  SAMN04487762_2213 [SDU16751.1]
  SAMN04487762_2215 [SDU16783.1]
  SAMN04487762_2053 [SDU14221.1]
  SAMN04487762_0858 [SDT95221.1]
  SAMN04487762_0375 [SDT89640.1]
PL12
  SAMN04487762_0860 [SDT95246.1]
CE11
  SAMN04487762_1676 [SDU07883.1]
CE14
  SAMN04487762_1730 [SDU08811.1]
CBM4
  SAMN04487762_1840 [SDU10756.1]
CBM48+GH13
  SAMN04487762_0785 [SDT94403.1]
CBM50
  SAMN04487762_2069 [SDU14455.1]
CBM102+CBM102+CBM102
  SAMN04487762_0487 [SDT90863.1]
CBM102+GH16
  SAMN04487762_0750 [SDT93940.1]